Glycine, serine, alanine, and threonine metabolism in Sedimentitalea nanhaiensis DSM 24252
Subsystem of EMBL GEMs Sedimentitalea nanhaiensis DSM 24252, a genome-scale metabolic model of Sedimentitalea nanhaiensis DSM 24252. It holds 4 reactions and 5 genes.
The model file names no subsystems; reactions are grouped by the subsystem or pathway that their identifiers have in BiGG, VMH, KEGG or MetaCyc, so a group may be only a fragment of its pathway.

1. Glycine C acetyltransferase  irreversible, EC 2.3.1.37
   L-2-Amino-3-oxobutanoate + CoA => Acetyl-CoA + Glycine  (cytosol)
   Genes: WP_027263030.1

2. HSDx, EC 1.1.1.3
   L-Homoserine + NAD+ <=> L-Aspartate 4-semialdehyde + H+ + NADH  (cytosol)
   Genes: WP_027260627.1

3. L-allo-Threonine Aldolase, EC 4.1.2.5
   L-Allo-threonine => Acetaldehyde + Glycine  (cytosol)
   Genes: WP_027261804.1 or WP_027263395.1 or WP_027263910.1

4. Threonine aldolase, EC 4.1.2.5
   L-Threonine => Acetaldehyde + Glycine  (cytosol)
   Genes: WP_027261804.1 or WP_027263395.1 or WP_027263910.1